Lipopolysaccharide biosynthesis in Flavihumibacter solisilvae

Class: Bacterial outer membrane biogenesis. Proteins placed by automatic annotation (unreviewed entries).

Member: 3-deoxy-8-phosphooctulonate synthase (EC 2.5.1.55). Genes: OI18_14430 (A0A0C1L3P8)
  D-arabinose 5-phosphate + phosphoenolpyruvate + H2O = 3-deoxy-alpha-D-manno-2-octulosonate-8-phosphate + phosphate [RHEA:14053]
